Pathway: Degradation of flavonoids - Nocardia sp. CS682
KEGG pathway noz00946
Organism: Nocardia sp. CS682 (Prokaryotes > Bacteria > Actinomycetota > Nocardia)
Derived from the reference map by orthology, which does not show that the pathway is active here.
Class: Metabolism > Biosynthesis of other secondary metabolites

Flavonoids are polyphenolic compounds with the C6-C3-C6 skeleton structure. Natural flavonoids, including their O-glycoside and C-glycoside forms, are synthesized as plant secondary metabolites and thus ubiquitously found in foods of plant origin. Because of the potential health benefits of dietary flavonoids, there has been much interest in characterizing the involvement of gut microbiome and identifying key metabolites and their interactions. For example, equol metabolized from soy products is known to have estrogenic activity.

Reactions:
Daidzin => Daidzein. Daidzin + H2O <=> Daidzein + beta-D-Glucose (R13051, EC 3.2.1.21). Catalysed by beta-glucosidase: DMB37_22700; beta-glucosidase: DMB37_00405, DMB37_04675, DMB37_15270, DMB37_20400, DMB37_28075.
Genistin => Genistein. Genistin + H2O <=> Genistein + beta-D-Glucose (R13052, EC 3.2.1.21). Catalysed by beta-glucosidase: DMB37_22700; beta-glucosidase: DMB37_00405, DMB37_04675, DMB37_15270, DMB37_20400, DMB37_28075.
Isoquercitrin => Quercetin. Isoquercitrin + H2O <=> Quercetin + beta-D-Glucose (R13065, EC 3.2.1.21). Catalysed by beta-glucosidase: DMB37_22700; beta-glucosidase: DMB37_00405, DMB37_04675, DMB37_15270, DMB37_20400, DMB37_28075.
Naringenin 7-O-beta-D-glucoside => Naringenin. Naringenin 7-O-beta-D-glucoside + H2O <=> Naringenin + beta-D-Glucose (R13081, EC 3.2.1.21). Catalysed by beta-glucosidase: DMB37_22700; beta-glucosidase: DMB37_00405, DMB37_04675, DMB37_15270, DMB37_20400, DMB37_28075.
